# Histidine metabolism - Solidesulfovibrio carbinolicus
KEGG pathway dcb00340
Organism: Solidesulfovibrio carbinolicus (Prokaryotes > Bacteria > Thermodesulfobacteriota > Solidesulfovibrio)
The steps and any description are KEGG's general ones. This genome's genes are matched to them by orthology.
Class: Metabolism > Amino acid metabolism

[Histidine biosynthesis, PRPP => histidine (module M00026, partly present)]
1) 5-Phospho-alpha-D-ribose 1-diphosphate <=> 1-(5-Phospho-D-ribosyl)-ATP. 1-(5-Phospho-D-ribosyl)-ATP + Diphosphate <=> ATP + 5-Phospho-alpha-D-ribose 1-diphosphate (R01071, EC 2.4.2.17). Catalysed by ATP phosphoribosyltransferase: C3Y92_00365.
2) 1-(5-Phospho-D-ribosyl)-ATP => Phosphoribosyl-AMP. Reaction R04035. No gene is listed for this step.
3) Phosphoribosyl-AMP => 5-(5-Phospho-D-ribosylaminoformimino)-1-(5-phosphoribosyl)-imidazole-4-carboxamide. Phosphoribosyl-AMP + H2O <=> 5-(5-Phospho-D-ribosylaminoformimino)-1-(5-phosphoribosyl)-imidazole-4-carboxamide (R04037, EC 3.5.4.19). Catalysed by phosphoribosyl-AMP cyclohydrolase: C3Y92_00360.
4) 5-(5-Phospho-D-ribosylaminoformimino)-1-(5-phosphoribosyl)-imidazole-4-carboxamide <=> N-(5'-Phospho-D-1'-ribulosylformimino)-5-amino-1-(5''-phospho-D-ribosyl)-4-imidazolecarboxamide (R04640, EC 5.3.1.16). Catalysed by phosphoribosylformimino-5-aminoimidazole carboxamide ribotide isomerase: hisA (C3Y92_10750).
5) N-(5'-Phospho-D-1'-ribulosylformimino)-5-amino-1-(5''-phospho-D-ribosyl)-4-imidazolecarboxamide => D-erythro-1-(Imidazol-4-yl)glycerol 3-phosphate. N-(5'-Phospho-D-1'-ribulosylformimino)-5-amino-1-(5''-phospho-D-ribosyl)-4-imidazolecarboxamide + L-Glutamine <=> D-erythro-1-(Imidazol-4-yl)glycerol 3-phosphate + 1-(5'-Phosphoribosyl)-5-amino-4-imidazolecarboxamide + L-Glutamate (R04558, EC 4.3.2.10). Catalysed by imidazole glycerol-phosphate synthase subunit HisF: C3Y92_10075; imidazole glycerol-phosphate synthase subunit HisH: C3Y92_10080.
6) D-erythro-1-(Imidazol-4-yl)glycerol 3-phosphate => 3-(Imidazol-4-yl)-2-oxopropyl phosphate. D-erythro-1-(Imidazol-4-yl)glycerol 3-phosphate <=> 3-(Imidazol-4-yl)-2-oxopropyl phosphate + H2O (R03457, EC 4.2.1.19). Catalysed by imidazoleglycerol-phosphate dehydratase: C3Y92_10760.
7) 3-(Imidazol-4-yl)-2-oxopropyl phosphate <=> L-Histidinol phosphate. L-Histidinol phosphate + 2-Oxoglutarate <=> 3-(Imidazol-4-yl)-2-oxopropyl phosphate + L-Glutamate (R03243, EC 2.6.1.9). Catalysed by histidinol-phosphate aminotransferase: hisC (C3Y92_03020), hisC (C3Y92_15920).
8) L-Histidinol phosphate => L-Histidinol. Reaction R03013. No gene is listed for this step.
9) L-Histidinol => L-Histidinal. L-Histidinol + NAD+ <=> L-Histidinal + NADH + H+ (R03012, EC 1.1.1.23). Catalysed by histidinol dehydrogenase: hisD (C3Y92_10585).
10) L-Histidinal => L-Histidine. L-Histidinal + H2O + NAD+ <=> L-Histidine + NADH + H+ (R01163, EC 1.1.1.23). Catalysed by histidinol dehydrogenase: hisD.

[Compounds on the reference map, across all species]
L-Glutamate; 2-Oxoglutarate; L-Aspartate; 5-Phospho-alpha-D-ribose 1-diphosphate; L-Histidine; Carnosine; Histamine; N-Formimino-L-glutamate; Urocanate; L-Histidinol; N-Formyl-L-aspartate; N-Formyl-L-glutamate; L-Histidinol phosphate; N(pi)-Methyl-L-histidine; beta-Alanyl-N(pi)-methyl-L-histidine; 3-(Imidazol-4-yl)-2-oxopropyl phosphate; L-Histidinal; 1-(5-Phospho-D-ribosyl)-ATP; Phosphoribosyl-AMP; Imidazole-4-acetate; Imidazol-5-yl-pyruvate; N-Formimino-L-aspartate; 4-Imidazolone-5-propanoate; 1-(5-Phosphoribosyl)imidazole-4-acetate; D-erythro-1-(Imidazol-4-yl)glycerol 3-phosphate; 1-(5'-Phosphoribosyl)-5-amino-4-imidazolecarboxamide; 5-(5-Phospho-D-ribosylaminoformimino)-1-(5-phosphoribosyl)-imidazole-4-carboxamide; N-(5'-Phospho-D-1'-ribulosylformimino)-5-amino-1-(5''-phospho-D-ribosyl)-4-imidazolecarboxamide; N-Methylhistamine; Imidazole-4-acetaldehyde; (1-Ribosylimidazole)-4-acetate; 4-Imidazolone-5-acetate; 4-(beta-Acetylaminoethyl)imidazole; Hydantoin-5-propionate; Imidazole lactate; Ergothioneine; Thiourocanic acid; 4-Oxoglutaramate; Hercynine; Methylimidazole acetaldehyde; Methylimidazoleacetic acid; N-Carbamyl-L-glutamate; Isoglutamine; Formylisoglutamine; Dihydrourocanate; S-(Hercyn-2-yl)-L-cysteine S-oxide; gamma-L-Glutamyl-S-(hercyn-2-yl)-L-cysteine S-oxide

[Related pathways]
Pentose phosphate pathway; Purine metabolism; Alanine, aspartate and glutamate metabolism
